Organism: Azotobacter vinelandii DJ. Proteins placed by automatic annotation (unreviewed entries).

Sub-pathway: (S)-tetrahydrodipicolinate from L-aspartate
Step 1 of 4: aspartate kinase (EC 2.7.2.4). Genes: lysC (Avin_34450, C1DQF8)
  L-aspartate + ATP = 4-phospho-L-aspartate + ADP [RHEA:23776]
Step 2 of 4: aspartate-semialdehyde dehydrogenase (EC 1.2.1.11). Genes: asd (Avin_34250, C1DQD8)
  L-aspartate 4-semialdehyde + phosphate + NADP(+) = 4-phospho-L-aspartate + NADPH + H(+) [RHEA:24284]
Step 3 of 4: 4-hydroxy-tetrahydrodipicolinate synthase (EC 4.3.3.7). Genes: dapA (Avin_35340, C1DQP7)
  L-aspartate 4-semialdehyde + pyruvate = (2S,4S)-4-hydroxy-2,3,4,5-tetrahydrodipicolinate + H2O + H(+) [RHEA:34171]

Sub-pathway: L-lysine from DL-2,6-diaminopimelate
Step 1 of 1: diaminopimelate decarboxylase (EC 4.1.1.20). Genes: lysA (Avin_47700, C1DJ55)
  meso-2,6-diaminopimelate + H(+) = L-lysine + CO2 [RHEA:15101]

Sub-pathway: LL-2,6-diaminopimelate from (S)-tetrahydrodipicolinate (succinylase route)
Step 1 of 3: 2,3,4,5-tetrahydropyridine-2,6-dicarboxylate N-succinyltransferase (EC 2.3.1.117). Genes: dapD (Avin_39090, C1DSV6)
  (S)-2,3,4,5-tetrahydrodipicolinate + succinyl-CoA + H2O = (S)-2-succinylamino-6-oxoheptanedioate + CoA [RHEA:17325]
Step 3 of 3: succinyl-diaminopimelate desuccinylase (EC 3.5.1.18). Genes: dapE (Avin_39150, C1DSW2)
  N-succinyl-(2S,6S)-2,6-diaminopimelate + H2O = (2S,6S)-2,6-diaminopimelate + succinate [RHEA:22608]

Pathway: L-lysine biosynthesis via DAP pathway (amino-acid biosynthesis) in Azotobacter vinelandii DJ.
